AGORA2 Lactobacillus gasseri ERR1204024: Vitamin B2 metabolism
Organism: Lactobacillus gasseri ERR1204024
6 reactions and 7 genes.
Reactions are grouped by the subsystem they have in other AGORA2 strains.

reaction | equation | compartment | EC | gene rule | PMID
Ferroxidase | 4 Fe2+ + 4 proton + O2 → 4 Fe3+ + 2 Water | cytoplasm | 1.16.3.1 | ERR1204024.contigs.RAST.CDS.1421 or ERR1204024.contigs.RAST.CDS.1020 | -
GTP diphosphokinase | ATP + GTP → AMP + Guanosine 3-diphosphate 5-triphosphate + proton | cytoplasm | 2.7.6.5 | ERR1204024.contigs.RAST.CDS.1254 or ERR1204024.contigs.RAST.CDS.288 | -
5-Nucleotidase (dTMP) | Water + NMN → hydrogenphosphate + N-Ribosylnicotinamide | cytoplasm | 3.1.3.35, 3.1.3.5, 3.1.3.89 | ERR1204024.contigs.RAST.CDS.1330 | -
Riboflavin Kinase | ATP + Riboflavin → ADP + FMN + proton | cytoplasm | 2.7.1.26 | ERR1204024.contigs.RAST.CDS.1215 and ERR1204024.contigs.RAST.CDS.1215 | -
FMN Adenylyltransferase | ATP + FMN + proton → Flavin adenine dinucleotide oxidized + Diphosphate | cytoplasm | 2.7.7.2 | ERR1204024.contigs.RAST.CDS.1215 and ERR1204024.contigs.RAST.CDS.1215 | -
riboflavin synthase | 4-(1-D-Ribitylamino)-5-aminouracil + 3,4-dihydroxy-2-butanone 4-phosphate → 6,7-Dimethyl-8-(1-D-ribityl)lumazine + 2 Water + hydrogenphosphate | cytoplasm | 2.5.1.9 | ERR1204024.contigs.RAST.CDS.1430 | -